Organism: Canis lupus familiaris

Ligands in cell-cell communication lists:
- EPHA4: listed by ConnectomeDB2025; inferred from the human pair; PMID 22568954
- EPHB1: listed by ConnectomeDB2025; inferred from the human pair; PMID 22568954
- EPHB2: listed by ConnectomeDB2025; inferred from the human pair; PMID 20410461, 22568954
- EPHB3: listed by ConnectomeDB2025; inferred from the human pair; PMID 22568954, 38426726
- EPHB4: listed by ConnectomeDB2025; inferred from the human pair; PMID 22568954
- EPHB6: listed by ConnectomeDB2025; inferred from the human pair; PMID 22568954
- RELN: listed by ConnectomeDB2025; inferred from the human pair; PMID 21460838

Receptor: EFNB3